# Xanthomonas euvesicatoria T0319-01

Carbohydrate-active enzymes of this genome, by CAZy family (locus or protein name [GenBank protein]).
Taxonomy ID: 456327
Lineage: cellular organisms; Bacteria; Pseudomonadati; Pseudomonadota; Gammaproteobacteria; Lysobacterales; Lysobacteraceae; Xanthomonas
Glycoside Hydrolases (GH) in 94 proteins; GlycosylTransferases (GT) in 45 proteins; Polysaccharide Lyases (PL) in 3 proteins; Carbohydrate Esterases (CE) in 7 proteins; Carbohydrate-Binding Modules (CBM) in 17 proteins

GH1 (1): R5577_03305 [WOP57223.1]
GH2 (4): R5577_06405 (GalA) [WOP57763.1]; R5577_14825 [WOP55530.1]; R5577_00695 (GalB) [WOP56772.1]; R5577_05390 [WOP57585.1]
GH3 (5): R5577_07145 [WOP58574.1]; R5577_06535 (NagZ) [WOP57786.1]; R5577_02475 [WOP57078.1]; R5577_14830 [WOP55531.1]; R5577_00785 [WOP56787.1]
GH5 (5): R5577_21300 [WOP56633.1]; R5577_19825 [WOP56382.1]; R5577_08995 [WOP58214.1]; R5577_21310 [WOP56635.1]; R5577_21295 [WOP56632.1]
GH5+CBM2 (1): R5577_18415 [WOP56145.1]
GH8 (1): R5577_04400 (BcsZ) [WOP57415.1]
GH9 (1): R5577_12285 [WOP55093.1]
GH10 (3): R5577_00700 [WOP56773.1]; R5577_00675 [WOP56768.1]; R5577_00685 [WOP56770.1]
GH12 (1): R5577_04435 [WOP57422.1]
GH13 (7): R5577_12710 [WOP55164.1]; R5577_12675 [WOP58642.1]; R5577_20790 (TreS) [WOP56543.1]; R5577_20795 [WOP56544.1]; R5577_17525 [WOP55991.1]; R5577_04540 [WOP57437.1]; R5577_19375 (TreY) [WOP56308.1]
GH15 (3): R5577_15485 [WOP55642.1]; R5577_05535 [WOP57608.1]; R5577_01575 [WOP56918.1]
GH18 (1): R5577_14815 [WOP55528.1]
GH19 (2): R5577_03010 [WOP57171.1]; R5577_19180 [WOP56271.1]
GH20 (1): R5577_14820 [WOP55529.1]
GH23 (1): R5577_11980 [WOP55036.1]
GH23+CBM50 (2): R5577_16295 [WOP55783.1]; R5577_13210 [WOP55243.1]
GH29 (2): R5577_14810 [WOP55527.1]; R5577_06395 [WOP58565.1]
GH30 (2): R5577_05530 [WOP58558.1]; R5577_16940 [WOP55888.1]
GH31 (1): R5577_08880 [WOP58193.1]
GH35 (3): R5577_12390 [WOP58636.1]; R5577_08875 [WOP58192.1]; R5577_14845 [WOP55533.1]
GH37 (1): R5577_18455 (TreA) [WOP56151.1]
GH39 (1): R5577_01675 [WOP56938.1]
GH43 (2): R5577_12360 [WOP55107.1]; R5577_00650 [WOP56763.1]
GH43+CBM91 (4): R5577_00790 [WOP58504.1]; R5577_20740 [WOP56534.1]; R5577_01045 [WOP56831.1]; R5577_06070 [WOP57704.1]
GH51 (1): R5577_06120 [WOP57714.1]
GH53 (1): R5577_06410 [WOP57764.1]
GH67 (1): R5577_00805 [WOP58505.1]
GH73 (1): R5577_09900 [WOP58362.1]
GH74 (1): R5577_08865 [WOP58190.1]
GH77 (1): R5577_19380 [WOP56309.1]
GH84 (1): R5577_02175 [WOP57029.1]
GH92 (4): R5577_05545 [WOP57610.1]; R5577_14840 [WOP55532.1]; R5577_00105 [WOP56678.1]; R5577_04645 [WOP57458.1]
GH94 (1): R5577_00980 [WOP56820.1]
GH95 (2): R5577_08885 [WOP58194.1]; R5577_11505 [WOP54952.1]
GH97 (2): R5577_12690 [WOP55161.1]; R5577_05385 [WOP57584.1]
GH98+CBM35 (1): R5577_17425 [WOP55974.1]
GH103 (3): R5577_18155 (MltB) [WOP56098.1]; R5577_00480 [WOP56737.1]; R5577_23555 [WOP59175.1]
GH108 (1): R5577_08005 [WOP58044.1]
GH113 (1): R5577_04370 [WOP57410.1]
GH121 (1): R5577_12365 [WOP55108.1]
GH125 (1): R5577_14835 [WOP58664.1]
GH144 (1): R5577_11350 [WOP54923.1]
GH146 (1): R5577_12345 [WOP55104.1]
GH158 (1): R5577_17550 [WOP55996.1]
GH186 (1): R5577_00540 [WOP56744.1]
GHnc (6): R5577_23285 [WOP59045.1]; R5577_12830 [WOP58646.1]; R5577_23675 [WOP59179.1]; R5577_19440 [WOP56321.1]; R5577_15985 (MltG) [WOP55728.1]; R5577_18150 [WOP56097.1]
GT1 (2): R5577_12525 [WOP55131.1]; R5577_02215 [WOP57036.1]
GT2 (12): R5577_04390 (BcsA) [WOP57414.1]; R5577_18395 (MdoH) [WOP56141.1]; R5577_03445 [WOP57243.1]; R5577_01545 [WOP56915.1]; R5577_12535 [WOP55133.1]; R5577_03980 [WOP57343.1]; R5577_02275 [WOP57046.1]; R5577_08475 [WOP58120.1]; R5577_10635 [WOP58492.1]; R5577_14680 [WOP55504.1]; R5577_04360 [WOP57409.1]; R5577_02805 [WOP57137.1]
GT2+GT2 (2): R5577_09770 [WOP58342.1]; R5577_03985 [WOP57344.1]
GT2+GTnc (1): R5577_14995 [WOP55556.1]
GT4 (6): R5577_04655 [WOP57460.1]; R5577_12590 [WOP55144.1]; R5577_08510 [WOP58127.1]; R5577_03315 [WOP57224.1]; R5577_16420 [WOP55799.1]; R5577_08505 [WOP58126.1]
GT5 (1): R5577_19395 (GlgA) [WOP56312.1]
GT9 (1): R5577_16255 [WOP55777.1]
GT19 (1): R5577_06935 (LpxB) [WOP57855.1]
GT20 (1): R5577_15490 (OtsA) [WOP55643.1]
GT25 (1): R5577_20485 [WOP56488.1]
GT26 (1): R5577_12565 [WOP55139.1]
GT28 (1): R5577_17615 (MurG) [WOP56008.1]
GT30 (1): R5577_04670 (WaaA) [WOP57463.1]
GT32 (1): R5577_12260 [WOP55088.1]
GT41 (1): R5577_16895 [WOP55880.1]
GT51 (4): R5577_14685 (MtgA) [WOP55505.1]; R5577_15900 (PbpC) [WOP58677.1]; R5577_14990 (MrcB) [WOP55555.1]; R5577_05055 [WOP58550.1]
GT70 (1): R5577_12575 [WOP55141.1]
GT94 (1): R5577_12585 [WOP55143.1]
GT119 (1): R5577_18170 (RodA) [WOP56100.1]
GT121 (2): R5577_02800 [WOP57136.1]; R5577_04660 [WOP57461.1]
GTnc (2): R5577_17835 [WOP56047.1]; R5577_04325 [WOP57404.1]
PL1 (1): R5577_04170 (fragment) [WOP58543.1]
PL4 (1): R5577_04440 [WOP57423.1]
PL9 (1): R5577_23530 [WOP59170.1]
CE4 (1): R5577_20070 (PuuE) [WOP56418.1]
CE8 (1): R5577_11645 [WOP54977.1]
CE9 (1): R5577_17915 (NagA) [WOP56060.1]
CE11 (1): R5577_17585 (LpxC) [WOP56003.1]
CE12 (1): R5577_20715 [WOP58726.1]
CE20 (2): R5577_08870 [WOP58191.1]; R5577_00800 [WOP56789.1]
CBM13+CBM13 (1): R5577_15210 [WOP55593.1]
CBM48+GH13 (5): R5577_19390 [WOP56311.1]; R5577_20785 (GlgB) [WOP56542.1]; R5577_19365 (GlgX) [WOP56306.1]; R5577_19385 (TreZ) [WOP56310.1]; R5577_15650 (GlgX) [WOP55670.1]
CBM50 (3): R5577_02595 [WOP58526.1]; R5577_02775 [WOP57131.1]; R5577_08655 [WOP58154.1]